Organism: Danio rerio

Receptors in cell-cell communication lists:
- ackr2: listed by ConnectomeDB2025; inferred from the human pair; PMID 9405404
- ccr11.1: listed by ConnectomeDB2025; inferred from the human pair; PMID 15207250, 12427015, 16298345, 8663314, 15039444
- ccr2: listed by ConnectomeDB2025; inferred from the human pair; PMID 20974991, 36790376
- si:cabz01093077.1: listed by ConnectomeDB2025; inferred from the human pair; PMID 12218106, 15207250, 16339911, 15039444, 12381680, 7622448, 9521068

Ligand: ccl35.2